Organism: Candidatus Thiodiazotropha endolucinida. Proteins placed by automatic annotation (unreviewed entries).

Member: D-alanine--D-alanine ligase (EC 6.3.2.4). Genes: ddl (CODIS_11670, A0A7Z1AG66)
  2 D-alanine + ATP = D-alanyl-D-alanine + ADP + phosphate + H(+) [RHEA:11224]
Member: UDP-N-acetylmuramate dehydrogenase (EC 1.3.1.98). Genes: murB (CODIS_11660, A0A7Z1AG36)
  UDP-N-acetyl-alpha-D-muramate + NADP(+) = UDP-N-acetyl-3-O-(1-carboxyvinyl)-alpha-D-glucosamine + NADPH + H(+) [RHEA:12248]
Member: glutamate racemase (EC 5.1.1.3). Genes: yrpC (CODIS_29740, A0A7Z1AEF4)
  L-glutamate = D-glutamate [RHEA:12813]
Member: UDP-N-acetylmuramoyl-L-alanine--D-glutamate ligase (EC 6.3.2.9). Genes: murD (CODIS_11610, A0A7Z0VNS1)
  UDP-N-acetyl-alpha-D-muramoyl-L-alanine + D-glutamate + ATP = UDP-N-acetyl-alpha-D-muramoyl-L-alanyl-D-glutamate + ADP + phosphate + H(+) [RHEA:16429]
Member: UDP-N-acetylglucosamine 1-carboxyvinyltransferase (EC 2.5.1.7). Genes: murA (CODIS_23110, A0A7Z0VL61)
  phosphoenolpyruvate + UDP-N-acetyl-alpha-D-glucosamine = UDP-N-acetyl-3-O-(1-carboxyvinyl)-alpha-D-glucosamine + phosphate [RHEA:18681]
Member: UDP-N-acetylmuramate--L-alanine ligase (EC 6.3.2.8). Genes: murC (CODIS_11640, A0A7Z1AGZ1)
  UDP-N-acetyl-alpha-D-muramate + L-alanine + ATP = UDP-N-acetyl-alpha-D-muramoyl-L-alanine + ADP + phosphate + H(+) [RHEA:23372]
Member: UDP-N-acetylmuramoyl-L-alanyl-D-glutamate--2,6-diaminopimelate ligase (EC 6.3.2.13). Genes: murE (CODIS_11580, A0A7Z0VMV0)
  UDP-N-acetyl-alpha-D-muramoyl-L-alanyl-D-glutamate + meso-2,6-diaminopimelate + ATP = UDP-N-acetyl-alpha-D-muramoyl-L-alanyl-gamma-D-glutamyl-meso-2,6-diaminopimelate + ADP + phosphate + H(+) [RHEA:23676]
Member: peptidoglycan glycosyltransferase (EC 2.4.99.28). Genes: pbpD (CODIS_39850, A0A7Z0VI87), ftsW (CODIS_11620, A0A7Z0VMV8), mrcA (CODIS_04470, A0A7Z0VPQ0), mrdB (CODIS_17900, A0A7Z1AFK2), mrcB (CODIS_01360, A0A7Z1AGY4)
  [GlcNAc-(1->4)-Mur2Ac(oyl-L-Ala-gamma-D-Glu-L-Lys-D-Ala-D-Ala)](n)-di-trans,octa-cis-undecaprenyl diphosphate + beta-D-GlcNAc-(1->4)-Mur2Ac(oyl-L-Ala-gamma-D-Glu-L-Lys-D-Ala-D-Ala)-di-trans,octa-cis-undecaprenyl diphosphate = [GlcNAc-(1->4)-Mur2Ac(oyl-L-Ala-gamma-D-Glu-L-Lys-D-Ala-D-Ala)](n+1)-di-trans,octa-cis-undecaprenyl diphosphate + di-trans,octa-cis-undecaprenyl diphosphate + H(+) [RHEA:23708]
Member: UDP-N-acetylmuramoyl-tripeptide--D-alanyl-D-alanine ligase (EC 6.3.2.10). Genes: murF (CODIS_11590, A0A7Z0VP04)
  D-alanyl-D-alanine + UDP-N-acetyl-alpha-D-muramoyl-L-alanyl-gamma-D-glutamyl-meso-2,6-diaminopimelate + ATP = UDP-N-acetyl-alpha-D-muramoyl-L-alanyl-gamma-D-glutamyl-meso-2,6-diaminopimeloyl-D-alanyl-D-alanine + ADP + phosphate + H(+) [RHEA:28374]
Member: phospho-N-acetylmuramoyl-pentapeptide-transferase (EC 2.7.8.13). Genes: mraY (CODIS_11600, A0A7Z0VNJ6)
  UDP-N-acetyl-alpha-D-muramoyl-L-alanyl-gamma-D-glutamyl-meso-2,6-diaminopimeloyl-D-alanyl-D-alanine + di-trans,octa-cis-undecaprenyl phosphate = di-trans,octa-cis-undecaprenyl diphospho-N-acetyl-alpha-D-muramoyl-L-alanyl-D-glutamyl-meso-2,6-diaminopimeloyl-D-alanyl-D-alanine + UMP [RHEA:28386]
Member: undecaprenyldiphospho-muramoylpentapeptide beta-N-acetylglucosaminyltransferase (EC 2.4.1.227). Genes: murG (CODIS_11630, A0A7Z0VNB1)
  di-trans,octa-cis-undecaprenyl diphospho-N-acetyl-alpha-D-muramoyl-L-alanyl-D-glutamyl-meso-2,6-diaminopimeloyl-D-alanyl-D-alanine + UDP-N-acetyl-alpha-D-glucosamine = di-trans,octa-cis-undecaprenyl diphospho-[N-acetyl-alpha-D-glucosaminyl-(1->4)]-N-acetyl-alpha-D-muramoyl-L-alanyl-D-glutamyl-meso-2,6-diaminopimeloyl-D-alanyl-D-alanine + UDP + H(+) [RHEA:31227]
Other members. Genes: CODIS_26510 (A0A7Z0VKD9), murJ (CODIS_22520, A0A7Z0VLS9), dacC (CODIS_17870, A0A7Z0VM39), ftsI (CODIS_11570, A0A7Z0VMV3), spoVD (CODIS_17910, A0A7Z1AFL1), ybiS (CODIS_06330, A0A7Z1AGH9), CODIS_05400 (A0A7Z1AGV1), CODIS_00620 (A0A7Z1AHE0), CODIS_01340 (A0A7Z1AHY7)

Pathway: peptidoglycan biosynthesis (cell wall biogenesis) in Candidatus Thiodiazotropha endolucinida.
